Lysine biosynthesis - Sideroxyarcus emersonii
KEGG pathway seme00300
Organism: Sideroxyarcus emersonii (Prokaryotes > Bacteria > Betaproteobacteria > Sideroxyarcus)
Projected from a reference pathway through KEGG orthologs, so not all of it need apply to this organism.
Class: Metabolism > Amino acid metabolism

Lysine biosynthesis, succinyl-DAP pathway, aspartate => lysine (module M00016, complete in this genome)
Step 1: L-Aspartate => 4-Phospho-L-aspartate. ATP + L-Aspartate <=> ADP + 4-Phospho-L-aspartate (R00480, EC 2.7.2.4). Catalysed by aspartate kinase: MIZ01_1304.
Step 2: 4-Phospho-L-aspartate => L-Aspartate 4-semialdehyde. L-Aspartate 4-semialdehyde + Orthophosphate + NADP+ <=> 4-Phospho-L-aspartate + NADPH + H+ (R02291, EC 1.2.1.11). Catalysed by aspartate-semialdehyde dehydrogenase: MIZ01_1875.
Step 3: L-Aspartate 4-semialdehyde => (2S,4S)-4-Hydroxy-2,3,4,5-tetrahydrodipicolinate. L-Aspartate 4-semialdehyde + Pyruvate <=> (2S,4S)-4-Hydroxy-2,3,4,5-tetrahydrodipicolinate + H2O (R10147, EC 4.3.3.7). Catalysed by 4-hydroxy-tetrahydrodipicolinate synthase: MIZ01_2037.
Step 4: (2S,4S)-4-Hydroxy-2,3,4,5-tetrahydrodipicolinate => 2,3,4,5-Tetrahydrodipicolinate. 2,3,4,5-Tetrahydrodipicolinate + NAD+ + H2O <=> (2S,4S)-4-Hydroxy-2,3,4,5-tetrahydrodipicolinate + NADH + H+ (R04198, EC 1.17.1.8). Catalysed by 4-hydroxy-tetrahydrodipicolinate reductase: MIZ01_0982. Alternatively: 2,3,4,5-Tetrahydrodipicolinate + NADP+ + H2O <=> (2S,4S)-4-Hydroxy-2,3,4,5-tetrahydrodipicolinate + NADPH + H+ (R04199, EC 1.17.1.8). Catalysed by 4-hydroxy-tetrahydrodipicolinate reductase: MIZ01_0982.
Step 5: 2,3,4,5-Tetrahydrodipicolinate => N-Succinyl-2-L-amino-6-oxoheptanedioate. Succinyl-CoA + 2,3,4,5-Tetrahydrodipicolinate + H2O <=> CoA + N-Succinyl-2-L-amino-6-oxoheptanedioate (R04365, EC 2.3.1.117). Catalysed by 2,3,4,5-tetrahydropyridine-2,6-dicarboxylate N-succinyltransferase: MIZ01_1246.
Step 6: N-Succinyl-2-L-amino-6-oxoheptanedioate <=> N-Succinyl-LL-2,6-diaminoheptanedioate. N-Succinyl-LL-2,6-diaminoheptanedioate + 2-Oxoglutarate <=> N-Succinyl-2-L-amino-6-oxoheptanedioate + L-Glutamate (R04475, EC 2.6.1.17). Catalysed by acetylornithine/N-succinyldiaminopimelate aminotransferase: MIZ01_0957; N-succinyldiaminopimelate aminotransferase: MIZ01_1247.
Step 7: N-Succinyl-LL-2,6-diaminoheptanedioate => LL-2,6-Diaminoheptanedioate. N-Succinyl-LL-2,6-diaminoheptanedioate + H2O <=> Succinate + LL-2,6-Diaminoheptanedioate (R02734, EC 3.5.1.18). Catalysed by succinyl-diaminopimelate desuccinylase: MIZ01_1243.
Step 8: LL-2,6-Diaminoheptanedioate <=> meso-2,6-Diaminoheptanedioate (R02735, EC 5.1.1.7). Catalysed by diaminopimelate epimerase: MIZ01_0123.
Step 9: meso-2,6-Diaminoheptanedioate => L-Lysine. meso-2,6-Diaminoheptanedioate <=> L-Lysine + CO2 (R00451, EC 4.1.1.20). Catalysed by diaminopimelate decarboxylase: MIZ01_0377.

Further reactions
* meso-2,6-Diaminoheptanedioate => UDP-N-acetylmuramoyl-L-alanyl-gamma-D-glutamyl-meso-2,6-diaminopimelate. ATP + UDP-N-acetylmuramoyl-L-alanyl-D-glutamate + meso-2,6-Diaminoheptanedioate <=> ADP + Orthophosphate + UDP-N-acetylmuramoyl-L-alanyl-gamma-D-glutamyl-meso-2,6-diaminopimelate (R02788, EC 6.3.2.13). Catalysed by UDP-N-acetylmuramoyl-L-alanyl-D-glutamate--2,6-diaminopimelate ligase: MIZ01_2492.
* UDP-N-acetylmuramoyl-L-alanyl-gamma-D-glutamyl-meso-2,6-diaminopimelate => UDP-N-acetylmuramoyl-L-alanyl-D-glutamyl-6-carboxy-L-lysyl-D-alanyl-D-alanine. ATP + UDP-N-acetylmuramoyl-L-alanyl-gamma-D-glutamyl-meso-2,6-diaminopimelate + D-Alanyl-D-alanine <=> ADP + Orthophosphate + UDP-N-acetylmuramoyl-L-alanyl-D-glutamyl-6-carboxy-L-lysyl-D-alanyl-D-alanine (R04617, EC 6.3.2.10). Catalysed by UDP-N-acetylmuramoyl-tripeptide--D-alanyl-D-alanine ligase: MIZ01_2491.
* L-Homoserine <=> L-Aspartate 4-semialdehyde. L-Homoserine + NAD+ <=> L-Aspartate 4-semialdehyde + NADH + H+ (R01773, EC 1.1.1.3). Catalysed by homoserine dehydrogenase: MIZ01_1971.
* L-Homoserine <=> L-Aspartate 4-semialdehyde. L-Homoserine + NADP+ <=> L-Aspartate 4-semialdehyde + NADPH + H+ (R01775, EC 1.1.1.3). Catalysed by homoserine dehydrogenase: MIZ01_1971.

Modules complete in this genome
* Lysine biosynthesis, succinyl-DAP pathway, aspartate => lysine (M00016)
